# Protein homeostasis > proteolysis > cysteine-type peptidase activities > C2-class calcium-activated protease (Phytocalpain)

Organism: Aquilegia oxysepala
Source: MapMan bin assignment (PLAZA 5.0)

Genes assigned to this bin (1):
- Aqoxy1G00475

Identifier: 19.4.1.2
Parent bin: Protein homeostasis > proteolysis > cysteine-type peptidase activities
